L-methionine biosynthesis via salvage pathway in Facklamia languida CCUG 37842

Class: Amino-acid biosynthesis. Proteins placed by automatic annotation (unreviewed entries).

Sub-pathway: S-methyl-5-thio-alpha-D-ribose 1-phosphate from S-methyl-5'-thioadenosine (hydrolase route)
Step 1 of 2: adenosylhomocysteine nucleosidase (EC 3.2.2.9); methylthioadenosine nucleosidase (EC 3.2.2.16). Genes: mtnN (HMPREF9708_00147, H3NH08)
  S-methyl-5'-thioadenosine + H2O = 5-(methylsulfanyl)-D-ribose + adenine [RHEA:13617]
  S-adenosyl-L-homocysteine + H2O = S-(5-deoxy-D-ribos-5-yl)-L-homocysteine + adenine [RHEA:17805]
  5'-deoxyadenosine + H2O = 5-deoxy-D-ribose + adenine [RHEA:29859]
